MapMan bin: Chromatin organisation > post-translational histone modification > histone lysine methylation > class-I histone methyltransferase activities > PRC2 histone methylation complex > VRN/FIS/EMF core subcomplexes
Species: Secale cereale
Database: MapMan bin assignment (PLAZA 5.0)
Identifier: 12.3.3.2.1.1
Parent bin: Chromatin organisation > post-translational histone modification > histone lysine methylation > class-I histone methyltransferase activities > PRC2 histone methylation complex
Child terms with annotated genes: Chromatin organisation > post-translational histone modification > histone lysine methylation > class-I histone methyltransferase activities > PRC2 histone methylation complex > VRN/FIS/EMF core subcomplexes > component MSI1 (1); Chromatin organisation > post-translational histone modification > histone lysine methylation > class-I histone methyltransferase activities > PRC2 histone methylation complex > VRN/FIS/EMF core subcomplexes > component FIE (1); Chromatin organisation > post-translational histone modification > histone lysine methylation > class-I histone methyltransferase activities > PRC2 histone methylation complex > VRN/FIS/EMF core subcomplexes > component EMF2/VRN2/FIS2 (2); Chromatin organisation > post-translational histone modification > histone lysine methylation > class-I histone methyltransferase activities > PRC2 histone methylation complex > VRN/FIS/EMF core subcomplexes > catalytic component CLF/SWN/MEA (5)

Chromatin organisation > post-translational histone modification > histone lysine methylation > class-I histone methyltransferase activities > PRC2 histone methylation complex > VRN/FIS/EMF core subcomplexes > component MSI1 (1):
- GWHGASIY028113

Chromatin organisation > post-translational histone modification > histone lysine methylation > class-I histone methyltransferase activities > PRC2 histone methylation complex > VRN/FIS/EMF core subcomplexes > component FIE (1):
GWHGASIY031745

Chromatin organisation > post-translational histone modification > histone lysine methylation > class-I histone methyltransferase activities > PRC2 histone methylation complex > VRN/FIS/EMF core subcomplexes > component EMF2/VRN2/FIS2 (2):
- GWHGASIY025819
- GWHGASIY042054

Chromatin organisation > post-translational histone modification > histone lysine methylation > class-I histone methyltransferase activities > PRC2 histone methylation complex > VRN/FIS/EMF core subcomplexes > catalytic component CLF/SWN/MEA (5):
- GWHGASIY021564
- GWHGASIY021567
- GWHGASIY038876
- GWHGASIY021566
- GWHGASIY021535
